Tyrosine Biosynthesis (SMP0391911, PW327569)

Organism: Citrobacter amalonaticus Y19
Category: Metabolite Pathway / Metabolic
Propagated by homology from SMP0000826

Summary:
Tyrosine is one of the amino acid used in protein synthesis. The tyrosine biosynthesis pathways is connected with the chorismate biosynthesis pathway. Chorismate biosynthesis produce the chorismate, which can further be converted to prephenate by T-protein. Combined with cofactor, NAD, prephenate has been further converted to 4-Hydroxyphenylpyruvic acid by T-protein with generated NADH and carbon dioxide. Tyrosine aminotransferase catalyzes 4-Hydroxyphenylpyruvic acid to tyrosine, and also converts glutamic acid to oxoglutaric acid. Tyrosine will be further catalyzed into various molecules such as 2-iminoacetate, p-Cresol, 5'Deoxyadenosine and L-Methionine; or it will be exported from cell via the lysine exporter.

Compounds and other labels in the diagram:
2-iminoacetate; 4-Hydroxyphenylpyruvic acid; 5'-Deoxyadenosine; Carbon dioxide; Chorismate; Hydrogen Ion; L-Glutamic acid; L-Methionine; L-Tyrosine; NAD; NADH; NADP; NADPH; O-Phosphotyrosine; Oxoglutaric acid; p-Cresol; Phosphate; Prephenate; S-Adenosylmethionine; Water